FMN biosynthesis in Halorubrum tropicale

Class: Cofactor biosynthesis. Proteins placed by automatic annotation (unreviewed entries).

Sub-pathway: FMN from riboflavin (CTP route)
Step 1 of 1: CTP-dependent riboflavin kinase (EC 2.7.1.161). Genes: ribK (AMR74_12685, A0A0M9AR58)
  riboflavin + CTP = CDP + FMN + H(+) [RHEA:25021]
